Pathway: Non-homologous end-joining - Falco peregrinus (peregrine falcon)
KEGG pathway fpg03450
Organism: Falco peregrinus (peregrine falcon) (Eukaryotes > Animals > Birds > Falconiformes)
Projected from a reference pathway through KEGG orthologs, so not all of it need apply to this organism.
Class: Genetic Information Processing > Replication and repair

Nonhomologous end joining (NHEJ) eliminates DNA double-strand breaks (DSBs) by direct ligation. NHEJ involves binding of the KU heterodimer to double-stranded DNA ends, recruitment of DNA-PKcs (MRX complex in yeast), processing of ends, and recruitment of the DNA ligase IV (LIG4)-XRCC4 complex, which brings about ligation. A recent study shows that bacteria accomplish NHEJ using just two proteins (Ku and DNA ligase), whereas eukaryotes require many factors. NHEJ repairs DSBs at all stages of the cell cycle, bringing about the ligation of two DNA DSBs without the need for sequence homology, and so is error-prone.

## Genes
XRCC6 (101915221): X-ray repair cross complementing 6 [K10884]
XRCC5 (101922832): X-ray repair cross complementing 5 [K10885]
DCLRE1C (101915924): DNA cross-link repair 1C [K10887; EC 3.1.-.-]
PRKDC (101914535): protein kinase, DNA-activated, catalytic polypeptide [K06642; EC 2.7.11.1]
POLL (101923241): DNA polymerase lambda [K03512; EC 2.7.7.7, 4.2.99.-]
DNTT (101919206): DNA nucleotidylexotransferase [K00977; EC 2.7.7.31]
LIG4 (101923185): DNA ligase 4 [K10777; EC 6.5.1.1]
XRCC4 (101910352): X-ray repair cross complementing 4 [K10886]
NHEJ1 (101922068): non-homologous end joining factor 1 [K10980]
RAD50 (101913627): RAD50 double strand break repair protein [K10866; EC 3.6.-.-]
MRE11 (101911731): MRE11 homolog, double strand break repair nuclease [K10865]
FEN1 (101924972): flap structure-specific endonuclease 1 [K04799; EC 3.1.-.-]
